A KEGG organism pathway
Organism: Elizabethkingia sp. 2-6 (Prokaryotes > Bacteria > Bacteroidota > Elizabethkingia)
Derived from the reference map by orthology, which does not show that the pathway is active here.

Reaction sequence 1
Step 1: L-Methionine => S-Adenosyl-L-methionine. Orthophosphate + Diphosphate + S-Adenosyl-L-methionine <=> ATP + L-Methionine + H2O (R00177, EC 2.5.1.6). Catalysed by S-adenosylmethionine synthetase: FCS00_11820.
Step 2: S-Adenosyl-L-methionine => S-Adenosyl-L-homocysteine. S-Adenosyl-L-methionine + DNA cytosine <=> S-Adenosyl-L-homocysteine + 5-Methylcytosine in DNA (R04858, EC 2.1.1.37). Catalysed by DNA (cytosine-5)-methyltransferase 1: FCS00_19490.
Step 3: S-Adenosyl-L-homocysteine => L-Homocysteine. S-Adenosyl-L-homocysteine + H2O <=> Adenosine + L-Homocysteine (R00192, EC 3.13.2.1). Catalysed by adenosylhomocysteinase: FCS00_01390.
Step 4: L-Serine + L-Homocysteine => L-Cystathionine. L-Serine + L-Homocysteine <=> L-Cystathionine + H2O (R01290, EC 4.2.1.22). Catalysed by cystathionine beta-synthase: FCS00_05625, FCS00_18115.

Reaction sequence 2
Step 1: L-Serine <=> O-Acetyl-L-serine. L-Serine + Acetyl-CoA <=> O-Acetyl-L-serine + CoA (R00586, EC 2.3.1.30). Catalysed by serine O-acetyltransferase: FCS00_14880.
Step 2: O-Acetyl-L-serine + Hydrogen sulfide => L-Cysteine. O-Acetyl-L-serine + Hydrogen sulfide <=> L-Cysteine + Acetate (R00897, EC 2.5.1.47). Catalysed by cysteine synthase: cysK (FCS00_14885).

Reaction sequence 3 (genes listed for only part of it)
Step 1: L-Aspartate => 4-Phospho-L-aspartate. ATP + L-Aspartate <=> ADP + 4-Phospho-L-aspartate (R00480, EC 2.7.2.4). Catalysed by aspartate kinase: FCS00_16395, FCS00_15540; bifunctional aspartokinase / homoserine dehydrogenase 1: thrA (FCS00_12845), thrA (FCS00_19890).
Step 2: 4-Phospho-L-aspartate => L-Aspartate 4-semialdehyde. L-Aspartate 4-semialdehyde + Orthophosphate + NADP+ <=> 4-Phospho-L-aspartate + NADPH + H+ (R02291, EC 1.2.1.11). Catalysed by aspartate-semialdehyde dehydrogenase: FCS00_11905.
Step 3: L-Aspartate 4-semialdehyde <=> L-Homoserine. L-Homoserine + NAD+ <=> L-Aspartate 4-semialdehyde + NADH + H+ (R01773, EC 1.1.1.3). Catalysed by bifunctional aspartokinase / homoserine dehydrogenase 1: thrA. Alternatively: L-Homoserine + NADP+ <=> L-Aspartate 4-semialdehyde + NADPH + H+ (R01775, EC 1.1.1.3). Catalysed by bifunctional aspartokinase / homoserine dehydrogenase 1: thrA.
Step 4: L-Homoserine <=> O-Succinyl-L-homoserine. Succinyl-CoA + L-Homoserine <=> CoA + O-Succinyl-L-homoserine (R01777, EC 2.3.1.46). Catalysed by homoserine O-acetyltransferase/O-succinyltransferase: FCS00_12840.
Step 5: O-Succinyl-L-homoserine => L-Cystathionine. Reaction R03260. No gene is listed for this step.
Step 6: From the product of step 3: L-Homoserine => O-Phospho-L-homoserine. ATP + L-Homoserine <=> ADP + O-Phospho-L-homoserine (R01771, EC 2.7.1.39). Catalysed by homoserine kinase: FCS00_19885.
Step 7: O-Phospho-L-homoserine => L-Cystathionine. Reaction R13363. No gene is listed for this step.
Step 8: L-Cystathionine => L-Homocysteine. L-Cystathionine + H2O <=> L-Homocysteine + Ammonia + Pyruvate (R01286, EC 4.4.1.13). Catalysed by cysteine-S-conjugate beta-lyase: FCS00_04255.
Step 9: L-Homocysteine => L-Methionine. 5-Methyltetrahydrofolate + L-Homocysteine <=> Tetrahydrofolate + L-Methionine (R00946, EC 2.1.1.13). Catalysed by 5-methyltetrahydrofolate--homocysteine methyltransferase: FCS00_12855, metH (FCS00_12865). Alternatively: 5-Methyltetrahydropteroyltri-L-glutamate + L-Homocysteine <=> Tetrahydropteroyltri-L-glutamate + L-Methionine (R04405, EC 2.1.1.14). Catalysed by 5-methyltetrahydropteroyltriglutamate--homocysteine methyltransferase: metE (FCS00_05655).

Further reactions
- 5'-Methylthioadenosine => 5-Methylthio-D-ribose. 5'-Methylthioadenosine + H2O <=> Adenine + 5-Methylthio-D-ribose (R01401, EC 3.2.2.9). Catalysed by adenosylhomocysteine nucleosidase: FCS00_10675.
- S-Adenosyl-L-homocysteine => S-Ribosyl-L-homocysteine. S-Adenosyl-L-homocysteine + H2O <=> S-Ribosyl-L-homocysteine + Adenine (R00194, EC 3.2.2.9). Catalysed by adenosylhomocysteine nucleosidase: FCS00_10675.
- Methanethiol => L-Methionine. O-Acetyl-L-homoserine + Methanethiol <=> L-Methionine + Acetate (R00651, EC 2.5.1.49). Catalysed by O-acetylhomoserine (thiol)-lyase: FCS00_12700.
- L-Homoserine => O-Acetyl-L-homoserine. Acetyl-CoA + L-Homoserine <=> CoA + O-Acetyl-L-homoserine (R01776, EC 2.3.1.31). Catalysed by homoserine O-acetyltransferase/O-succinyltransferase: FCS00_12840.
- O-Acetyl-L-homoserine => L-Homocysteine. O-Acetyl-L-homoserine + Hydrogen sulfide <=> L-Homocysteine + Acetate (R01287, EC 2.5.1.49). Catalysed by O-acetylhomoserine (thiol)-lyase: FCS00_12700.
- O-Acetyl-L-homoserine => L-Homocysteine. O-Acetyl-L-homoserine + Thiosulfate + Thioredoxin + H+ <=> L-Homocysteine + Sulfite + Thioredoxin disulfide + Acetate (R02026). Catalysed by O-acetylhomoserine (thiol)-lyase: FCS00_12700.
- 2-Oxobutanoate <=> (S)-2-Aminobutanoate. (S)-2-Aminobutanoate + 2-Oxoglutarate <=> 2-Oxobutanoate + L-Glutamate (R10991, EC 2.6.1.42). Catalysed by branched-chain amino acid aminotransferase: FCS00_00825.
- O-Succinyl-L-homoserine => L-Homocysteine. O-Succinyl-L-homoserine + Hydrogen sulfide <=> L-Homocysteine + Succinate (R01288, EC 2.5.1.-). Catalysed by O-succinylhomoserine sulfhydrylase: FCS00_12850.
- L-Cysteine <=> Pyruvate. L-Cysteine + H2O <=> Hydrogen sulfide + Pyruvate + Ammonia (R00782, EC 4.4.1.13). Catalysed by cysteine-S-conjugate beta-lyase: FCS00_04255.
- 3-Sulfino-L-alanine => 3-Sulfinylpyruvate. 3-Sulfino-L-alanine + 2-Oxoglutarate <=> 3-Sulfinylpyruvate + L-Glutamate (R02619, EC 2.6.1.1). Catalysed by aspartate aminotransferase: FCS00_19790, FCS00_18015, FCS00_07775.
- Mercaptopyruvate => Pyruvate. Mercaptopyruvate + Thioredoxin <=> Hydrogen sulfide + Pyruvate + Thioredoxin disulfide (R03105, EC 2.8.1.2). Catalysed by thiosulfate/3-mercaptopyruvate sulfurtransferase: FCS00_11930.
- L-Cysteine <=> Mercaptopyruvate. L-Cysteine + 2-Oxoglutarate <=> Mercaptopyruvate + Glutamate (R00896, EC 2.6.1.1). Catalysed by aspartate aminotransferase: FCS00_19790, FCS00_18015, FCS00_07775.
- L-Cysteate <=> 3-Sulfopyruvate. L-Cysteate + 2-Oxoglutarate <=> 3-Sulfopyruvate + L-Glutamate (R02433, EC 2.6.1.1). Catalysed by aspartate aminotransferase: FCS00_19790, FCS00_18015, FCS00_07775.
- L-Cystine => Thiocysteine. L-Cystine + H2O <=> Pyruvate + Ammonia + Thiocysteine (R02408, EC 4.4.1.13). Catalysed by cysteine-S-conjugate beta-lyase: FCS00_04255.
- L-Serine => Dehydroalanine. L-Serine <=> Dehydroalanine + H2O (R00590, EC 4.3.1.17). Catalysed by L-serine dehydratase: FCS00_16730.
- O-Phospho-L-serine <=> 3-Phosphonooxypyruvate. O-Phospho-L-serine + 2-Oxoglutarate <=> 3-Phosphonooxypyruvate + L-Glutamate (R04173, EC 2.6.1.52). Catalysed by phosphoserine aminotransferase: serC (FCS00_19175).
- 3-Phosphonooxypyruvate <=> 3-Phospho-D-glycerate. 3-Phospho-D-glycerate + NAD+ <=> 3-Phosphonooxypyruvate + NADH + H+ (R01513, EC 1.1.1.95). Catalysed by D-3-phosphoglycerate dehydrogenase / 2-oxoglutarate reductase: FCS00_19170, FCS00_11765, FCS00_00720.
- O-Phospho-L-serine => L-Cysteine. O-Phospho-L-serine + Hydrogen sulfide <=> L-Cysteine + Orthophosphate (R07274, EC 2.5.1.47). Catalysed by cysteine synthase: cysK.
- 1-Aminocyclopropane-1-carboxylate => 2-Oxobutanoate. 1-Aminocyclopropane-1-carboxylate + H2O <=> 2-Oxobutanoate + Ammonia (R00997, EC 3.5.99.7). Catalysed by 1-aminocyclopropane-1-carboxylate deaminase: FCS00_07550.
- L-Methionine S-oxide => L-Methionine. L-Methionine + Thioredoxin disulfide + H2O <=> L-Methionine S-oxide + Thioredoxin (R02025, EC 1.8.4.14). Catalysed by L-methionine (R)-S-oxide reductase: FCS00_16655.
- (2R)-3-Sulfolactate <=> 3-Sulfopyruvate. (2R)-3-Sulfolactate + NAD+ <=> 3-Sulfopyruvate + NADH + H+ (R07136, EC 1.1.1.37). Catalysed by malate dehydrogenase: FCS00_07340.

This pathway is Cysteine and methionine metabolism - Elizabethkingia sp. 2-6.
KEGG pathway elz00270
Class: Metabolism > Amino acid metabolism

Cysteine and methionine are sulfur-containing amino acids. Cysteine is synthesized from serine through different pathways in different organism groups. In bacteria and plants, cysteine is converted from serine (via acetylserine) by transfer of hydrogen sulfide. In animals, methionine-derived homocysteine is used as sulfur source and its condensation product with serine (cystathionine) is converted to cysteine. Cysteine is metabolized to pyruvate in multiple routes. Methionine is an essential amino acid, which animals cannot synthesize. In bacteria and plants, methionine is synthesized from aspartate. S-Adenosylmethionine (SAM), synthesized from methionine and ATP, is a methyl group donor in many important transfer reactions including DNA methylation for regulation of gene expression. SAM may also be used to regenerate methionine in the methionine salvage pathway.

Modules complete in this genome
- Cysteine biosynthesis, serine => cysteine (M00021)
- Methionine degradation (M00035)
